Pyrimidine metabolism in Nitrospina gracilis 3 211
Subsystem of EMBL GEMs Nitrospina gracilis 3 211, a genome-scale metabolic model of Nitrospina gracilis 3 211. It holds 3 reactions and 1 gene.
The model file names no subsystems; reactions are grouped by the subsystem or pathway that their identifiers have in BiGG, VMH, KEGG or MetaCyc, so a group may be only a fragment of its pathway.

- CTP + H+ + H2O => Ammonium + UTP in the cytosol. DCTP deaminase (EC 3.5.4.13), encoded by WP_005007097.1.
- Cytidine + ITP => CMP + H+ + IDP in the cytosol. ITP:cytidine 5'-phosphotransferase (EC 2.7.1.48), no gene assigned.
- ITP + Uridine => H+ + IDP + UMP in the cytosol. Uridine kinase (ITP:Uridine) (EC 2.7.1.48), no gene assigned.